L-valine biosynthesis in Agrococcus jejuensis

Class: Amino-acid biosynthesis. Proteins placed by automatic annotation (unreviewed entries).

Sub-pathway: L-valine from pyruvate
Step 1 of 4: acetolactate synthase (EC 2.2.1.6). Genes: SAMN04489720_2594 (A0A1G8FS13), SAMN04489720_2595 (A0A1G8FS47)
  2 pyruvate + H(+) = (2S)-2-acetolactate + CO2 [RHEA:25249]
Step 2 of 4: ketol-acid reductoisomerase (NADP(+)) (EC 1.1.1.86); ketol-acid reductoisomerase [NAD(P)(+)] (EC 1.1.1.383). Genes: ilvC (SAMN04489720_2596, A0A1G8FS78)
  (2R)-2,3-dihydroxy-3-methylbutanoate + NADP(+) = (2S)-2-acetolactate + NADPH + H(+) [RHEA:22068]
  (2R,3R)-2,3-dihydroxy-3-methylpentanoate + NADP(+) = (S)-2-ethyl-2-hydroxy-3-oxobutanoate + NADPH + H(+) [RHEA:13493]
Step 3 of 4: dihydroxy-acid dehydratase (EC 4.2.1.9). Genes: ilvD (SAMN04489720_2593, A0A1G8FRX5)
  (2R)-2,3-dihydroxy-3-methylbutanoate = 3-methyl-2-oxobutanoate + H2O [RHEA:24809]
  (2R,3R)-2,3-dihydroxy-3-methylpentanoate = (S)-3-methyl-2-oxopentanoate + H2O [RHEA:27694]
Step 4 of 4: branched-chain-amino-acid transaminase (EC 2.6.1.42). Genes: SAMN04489720_2620 (A0A1G8FU97)
  L-valine + 2-oxoglutarate = 3-methyl-2-oxobutanoate + L-glutamate [RHEA:24813]
  L-leucine + 2-oxoglutarate = 4-methyl-2-oxopentanoate + L-glutamate [RHEA:18321]
  L-isoleucine + 2-oxoglutarate = (S)-3-methyl-2-oxopentanoate + L-glutamate [RHEA:24801]
